DTTP biosynthesis in Aquabacterium lacunae

Class: Pyrimidine metabolism. Proteins placed by automatic annotation (unreviewed entries).

Member: thymidylate synthase (EC 2.1.1.45). Genes: thyA (EYS42_01340, A0A4Q9H630)
  dUMP + (6R)-5,10-methylene-5,6,7,8-tetrahydrofolate = 7,8-dihydrofolate + dTMP [RHEA:12104]
